Organism: Magnetospirillum gryphiswaldense MSR-1. Proteins placed by automatic annotation (unreviewed entries).

Sub-pathway: glycine from L-serine
Step 1 of 1: glycine hydroxymethyltransferase (EC 2.1.2.1). Genes: glyA (MGMSRv2__1173, V6F1M2)
  (6R)-5,10-methylene-5,6,7,8-tetrahydrofolate + glycine + H2O = (6S)-5,6,7,8-tetrahydrofolate + L-serine [RHEA:15481]

Pathway: glycine biosynthesis (amino-acid biosynthesis) in Magnetospirillum gryphiswaldense MSR-1.
